LPS lipid A biosynthesis in Sphingomonas endophytica

Class: Bacterial outer membrane biogenesis. Proteins placed by automatic annotation (unreviewed entries).

Member: UDP-N-acetylglucosamine diphosphorylase (EC 2.7.7.23); glucosamine-1-phosphate N-acetyltransferase (EC 2.3.1.157). Genes: glmU (NS334_14480, A0A147HX92)
  N-acetyl-alpha-D-glucosamine 1-phosphate + UTP + H(+) = UDP-N-acetyl-alpha-D-glucosamine + diphosphate [RHEA:13509]
  alpha-D-glucosamine 1-phosphate + acetyl-CoA = N-acetyl-alpha-D-glucosamine 1-phosphate + CoA + H(+) [RHEA:13725]
